Organism: Spirodela polyrhiza
Source: MapMan bin assignment (PLAZA 5.0)

Genes assigned to this bin (2):
- Spipo0G0043100
- Spipo9G0017700

MapMan bin: Cellular respiration > oxidative phosphorylation > cytochrome c reductase complex > peptidase component MPP heterodimer > subunit beta
Identifier: 2.4.3.3.2
Parent bin: Cellular respiration > oxidative phosphorylation > cytochrome c reductase complex > peptidase component MPP heterodimer
